Pathway: Sulfur metabolism - Hyphococcus flavus
KEGG pathway hfl00920
Organism: Hyphococcus flavus (Prokaryotes > Bacteria > Alphaproteobacteria > Hyphococcus)
The steps and any description are KEGG's general ones. This genome's genes are matched to them by orthology.
Class: Metabolism > Energy metabolism

Cysteine biosynthesis, serine => cysteine (module M00021, complete in this genome)
Step 1: L-Serine => O-Acetyl-L-serine. L-Serine + Acetyl-CoA <=> O-Acetyl-L-serine + CoA (R00586, EC 2.3.1.30). Catalysed by serine O-acetyltransferase: cysE (PUV54_09825).
Step 2: O-Acetyl-L-serine + Hydrogen sulfide => L-Cysteine. O-Acetyl-L-serine + Hydrogen sulfide <=> L-Cysteine + Acetate (R00897, EC 2.5.1.47). Catalysed by cysteine synthase: PUV54_14315, cysK (PUV54_15650).

Assimilatory sulfate reduction, sulfate => H2S (module M00176, partly present)
Step 1: Sulfate <=> Adenylyl sulfate. ATP + Sulfate <=> Diphosphate + Adenylyl sulfate (R00529, EC 2.7.7.4). Catalysed by bifunctional enzyme CysN/CysC: cysN (PUV54_12610); sulfate adenylyltransferase subunit 2: cysD (PUV54_12615).
Step 2: Adenylyl sulfate => 3'-Phosphoadenylyl sulfate. ATP + Adenylyl sulfate <=> ADP + 3'-Phosphoadenylyl sulfate (R00509, EC 2.7.1.25). Catalysed by bifunctional enzyme CysN/CysC: cysN.
Step 3: 3'-Phosphoadenylyl sulfate => Sulfite. Thioredoxin + 3'-Phosphoadenylyl sulfate <=> Thioredoxin disulfide + Sulfite + Adenosine 3',5'-bisphosphate (R02021, EC 1.8.4.8). Catalysed by phosphoadenosine phosphosulfate reductase: PUV54_08205.
Step 4: Sulfite <=> Hydrogen sulfide. Hydrogen sulfide + 3 NADP+ + 3 H2O <=> Sulfite + 3 NADPH + 3 H+ (R00858, EC 1.8.1.2). Catalysed by sulfite reductase (NADPH) hemoprotein beta-component: PUV54_08195.

Dimethylsulfoniopropionate (DMSP) degradation, demethylation pathway, DMSP => methanethiol (module M00990, partly present)
Step 1: S,S-Dimethyl-beta-propiothetin => 3-(Methylthio)propanoate. Reaction R10333. No gene is listed for this step.
Step 2: 3-(Methylthio)propanoate => 3-(Methylthio)propanoyl-CoA. ATP + 3-(Methylthio)propanoate + CoA <=> AMP + Diphosphate + 3-(Methylthio)propanoyl-CoA (R10820, EC 6.2.1.44). Catalysed by 3-(methylthio)propionyl---CoA ligase: PUV54_01800, PUV54_10810.
Step 3: 3-(Methylthio)propanoyl-CoA => 3-(Methylthio)acryloyl-CoA. 3-(Methylthio)propanoyl-CoA + Acceptor <=> 3-(Methylthio)acryloyl-CoA + Reduced acceptor (R11130, EC 1.3.99.41). Catalysed by 3-(methylsulfanyl)propanoyl-CoA dehydrogenase: PUV54_03480, PUV54_10125.
Step 4: 3-(Methylthio)acryloyl-CoA => Methanethiol + Acetaldehyde. Reaction R10936. No gene is listed for this step.

Further reactions
  3'-Phosphoadenylyl sulfate => Adenylyl sulfate. 3'-Phosphoadenylyl sulfate + H2O <=> Adenylyl sulfate + Orthophosphate (R00508, EC 3.1.3.7). Catalysed by 3'(2'), 5'-bisphosphate nucleotidase: cysQ (PUV54_02670).
  O-Succinyl-L-homoserine + Hydrogen sulfide => Succinate + L-Homocysteine. O-Succinyl-L-homoserine + Hydrogen sulfide <=> L-Homocysteine + Succinate (R01288, EC 2.5.1.48). Catalysed by cystathionine gamma-synthase: metB (PUV54_12880).
  Thiosulfate => Sulfite. Thiosulfate + Cyanide ion <=> Sulfite + Thiocyanate (R01931, EC 2.8.1.1). Catalysed by thiosulfate/3-mercaptopyruvate sulfurtransferase: sseA (PUV54_14320).
  L-Homoserine => O-Succinyl-L-homoserine. Succinyl-CoA + L-Homoserine <=> CoA + O-Succinyl-L-homoserine (R01777, EC 2.3.1.46). Catalysed by homoserine O-acetyltransferase/O-succinyltransferase: PUV54_12875, PUV54_15380.

Modules complete in this genome
  Cysteine biosynthesis, serine => cysteine (M00021)
